A KEGG organism pathway
Organism: Tropheryma whipplei Twist (Prokaryotes > Bacteria > Actinomycetota > Tropheryma)
Genes are placed on KEGG's reference pathway by orthology. The organism may not use every step.

Reactions:
* Pyruvate => Oxaloacetate. ATP + Pyruvate + HCO3- <=> ADP + Orthophosphate + Oxaloacetate (R00344, EC 6.4.1.1). Catalysed by pyruvate carboxylase: pca (TWT_630).
* 10-Formyltetrahydrofolate => 5,10-Methenyltetrahydrofolate. 5,10-Methenyltetrahydrofolate + H2O <=> 10-Formyltetrahydrofolate + H+ (R01655, EC 3.5.4.9). Catalysed by methylenetetrahydrofolate dehydrogenase (NADP+) / methenyltetrahydrofolate cyclohydrolase: folD (TWT_634).
* 5,10-Methenyltetrahydrofolate => 5,10-Methylenetetrahydrofolate. 5,10-Methylenetetrahydrofolate + NADP+ <=> 5,10-Methenyltetrahydrofolate + NADPH (R01220, EC 1.5.1.5). Catalysed by methylenetetrahydrofolate dehydrogenase (NADP+) / methenyltetrahydrofolate cyclohydrolase: folD.

Name of this pathway: Carbon fixation pathways in prokaryotes - Tropheryma whipplei Twist
KEGG pathway twh00720
Class: Metabolism > Energy metabolism

Carbon fixation is an important pathway for autotrophs living in various environments. Plants and cyanobacteria fix CO2 as organic compounds using solar energy mainly by the reductive pentose phosphate cycle (also called Calvin cycle, Calvin-Benson cycle, or Calvin-Benson-Bassham cycle). There are, at least, five additional carbon fixation pathways known to exist in autotrophic bacteria and archaea, which differ in reducing compounds, energy source, and oxygen sensitivity of enzymes. (i) The reductive citric acid cycle (Arnon-Buchanan cycle) is found in microaerophiles and anaerobes, such as green sulfur bacteria. In one complete turn of this cycle, four molecules of CO2 are fixed by the enzymes that are sensitive to oxygen, resulting in the production of one molecule of oxaloacetate, which is itself an intermediate of the cycle. (ii) The reductive acetyl-CoA pathway (Wood-Ljungdahl pathway) is found in strictly anaerobic bacteria and archaea (Proteobacteria, Planctomycetes, Spirochaetes, and Euryarchaeota), some of which are methane-forming. A bifunctional enzyme, carbon monoxide dehydrogenase/acetyl-CoA synthase, catalyzes the reactions from CO2 to CO and from CO2 to a methyl group, and then to generate acetyl-CoA. (iii) The 3-hydroxypropionate bicycle is found in some green non-sulphur bacteria of the family Chloroflexaceae. In one complete turn of this bicycle, three molecules of bicarbonate are converted into one molecule of pyruvate. In addition, this bicycle provides the secondary benefit of useful intermediates for biosynthesis: acetyl-CoA, glyoxylate, and succinyl-CoA. (iv) The hydroxypropionate-hydroxybutyrate cycle is found in aerobic Crenarchaeota, Acidianus, Metallosphaera, and Sulfolobales. Some of the intermediates and the carboxylation reactions are the same as in the 3-hydroxypropionate bicycle. One complete turn of this cycle generates two molecules of acetyl-CoA, one of which is reutilized in the the cycle and the other is removed for cell material biosynthesis. (v) The dicarboxylate-hydroxybutyrate cycle was named after its intermediates: succinate (a kind of dicarboxylate) and hydroxybutyrate. This cycle has been found only in Ignicoccus hospitals, a strictly anaerobic hyperthermophilic archaea. Recent genome study suggests that this cycle may exist in Desulfurococcales (to which Ignicoccus belongs) and Thermoproteales (a taxon close to the origin of archaea). The first half of the cycle, from acetyl-CoA to succinate-CoA, corresponds to the reductive citric acid cycle and the latter half of the cycle, from succinate-CoA to two molecules of acetyl-CoA, corresponds to the hydroxypropionate-hydroxybutyrate cycle.
